Pathway: Glyoxylate and dicarboxylate metabolism - Oceanirhabdus sp. W0125-5
KEGG pathway ocw00630
Organism: Oceanirhabdus sp. W0125-5 (Prokaryotes > Bacteria > Clostridia > Oceanirhabdus)
Genes are placed on KEGG's reference pathway by orthology. The organism may not use every step.
Class: Metabolism > Carbohydrate metabolism

Reactions
Acetyl-CoA => Acetoacetyl-CoA. 2 Acetyl-CoA <=> CoA + Acetoacetyl-CoA (R00238, EC 2.3.1.9). Catalysed by acetyl-CoA C-acetyltransferase: OW730_16110, OW730_06875.
Glycine => L-Serine. 5,10-Methylenetetrahydrofolate + Glycine + H2O <=> Tetrahydrofolate + L-Serine (R00945, EC 2.1.2.1). Catalysed by glycine hydroxymethyltransferase: OW730_07745.
Hydroxypyruvate => D-Glycerate. D-Glycerate + NAD+ <=> Hydroxypyruvate + NADH + H+ (R01388, EC 1.1.1.29). Catalysed by glycerate dehydrogenase: OW730_25530.
Glycine => Ammonia. Glycine + Tetrahydrofolate + NAD+ <=> 5,10-Methylenetetrahydrofolate + Ammonia + CO2 + NADH + H+ (R01221, EC 1.4.1.27). Catalysed by dihydrolipoyl dehydrogenase: lpdA (OW730_22385).
Citrate <=> cis-Aconitate. Citrate <=> cis-Aconitate + H2O (R01325, EC 4.2.1.3). Catalysed by aconitate hydratase: OW730_24990.
cis-Aconitate <=> Isocitrate. Isocitrate <=> cis-Aconitate + H2O (R01900, EC 4.2.1.3). Catalysed by aconitate hydratase: OW730_24990.
L-Glutamate => L-threo-3-Methylaspartate. L-threo-3-Methylaspartate <=> L-Glutamate (R00262, EC 5.4.99.1). Catalysed by methylaspartate mutase sigma subunit: glmS (OW730_04525); methylaspartate mutase epsilon subunit: OW730_04535.
L-threo-3-Methylaspartate => Mesaconate. L-threo-3-Methylaspartate <=> Mesaconate + Ammonia (R03696, EC 4.3.1.2). Catalysed by methylaspartate ammonia-lyase: OW730_04540.
Glycolate <=> Glyoxylate. Glycolate + NAD+ <=> Glyoxylate + NADH + H+ (R00717, EC 1.1.1.29). Catalysed by glycerate dehydrogenase: OW730_25530.
L-Glutamate => L-Glutamine. ATP + L-Glutamate + Ammonia <=> ADP + Orthophosphate + L-Glutamine (R00253, EC 6.3.1.2). Catalysed by glutamine synthetase: glnA (OW730_11955), OW730_01085.
D-Glycerate => 2-Phospho-D-glycerate. D-Glycerate + ATP <=> 2-Phospho-D-glycerate + ADP (R08572, EC 2.7.1.165). Catalysed by glycerate 2-kinase: OW730_09845.

Compounds on the reference map, across all species
Oxygen; CO2; Ammonia; Pyruvate; Acetyl-CoA; L-Glutamate; 2-Oxoglutarate; Hydrogen peroxide; Acetate; Oxaloacetate; Glycine; Succinate; Glyoxylate; Formate; L-Glutamine; L-Serine; Succinyl-CoA; Propanoyl-CoA; Glycerone phosphate; Butanoyl-CoA; (S)-Malate; Citrate; Glycolate; Hydroxypyruvate; 3-Phospho-D-glycerate; Oxalate; D-Glycerate; Glycolaldehyde; Isocitrate; Oxalyl-CoA; Acetoacetyl-CoA; cis-Aconitate; meso-Tartaric acid; 2-Phospho-D-glycerate; (S)-Methylmalonyl-CoA; Formyl-CoA; Crotonoyl-CoA; Pentanoyl-CoA; (R,R)-Tartaric acid; Dihydroxyfumarate; 2-Phosphoglycolate; 4-Hydroxy-2-oxoglutarate; 2-Hydroxy-3-oxopropanoate; D-Ribulose 1,5-bisphosphate; (R)-Methylmalonyl-CoA; Ethylene glycol; Mesaconate; 3-Ethylmalate; 3-Oxalomalate; 3-Propylmalate; Formyl phosphate; 2-Hydroxy-3-oxoadipate; 2-Hydroxy-3-oxosuccinate; trans-2,3-Epoxysuccinate; (R)-3-Hydroxybutanoyl-CoA; L-threo-3-Methylaspartate; L-Malyl-CoA; L-erythro-3-Methylmalyl-CoA; 2-Methylfumaryl-CoA; N-Formylderivatives; (2S)-Ethylmalonyl-CoA; (2S)-Methylsuccinyl-CoA; (2R)-Ethylmalonyl-CoA; D-Ribulose 1-phosphate

Related pathways
Glycolysis / Gluconeogenesis; Citrate cycle (TCA cycle); Pentose phosphate pathway; Ascorbate and aldarate metabolism; Fatty acid degradation; Purine metabolism; Alanine, aspartate and glutamate metabolism; Glycine, serine and threonine metabolism; Pyruvate metabolism; Carbon fixation by Calvin cycle; Nitrogen metabolism
